Riboflavin biosynthesis in Methanobrevibacter oralis

Class: Cofactor biosynthesis. Proteins placed by automatic annotation (unreviewed entries).

Sub-pathway: 2-hydroxy-3-oxobutyl phosphate from D-ribulose 5-phosphate
Step 1 of 1: 3,4-dihydroxy-2-butanone-4-phosphate synthase (EC 4.1.99.12). Genes: ribBA (MBORA_07630, A0A166CD24)
  D-ribulose 5-phosphate = (2S)-2-hydroxy-3-oxobutyl phosphate + formate + H(+) [RHEA:18457]

Sub-pathway: riboflavin from 2-hydroxy-3-oxobutyl phosphate and 5-amino-6-(D-ribitylamino)uracil
Step 1 of 2: 6,7-dimethyl-8-ribityllumazine synthase (EC 2.5.1.78). Genes: ribH_1 (MBORA_02690, A0A166BVT6)
  (2S)-2-hydroxy-3-oxobutyl phosphate + 5-amino-6-(D-ribitylamino)uracil = 6,7-dimethyl-8-(1-D-ribityl)lumazine + phosphate + 2 H2O + H(+) [RHEA:26152]
Step 2 of 2: riboflavin synthase (EC 2.5.1.9). Genes: ribH_2 (MBORA_13400, A0A166AFW1)
  2 6,7-dimethyl-8-(1-D-ribityl)lumazine + H(+) = 5-amino-6-(D-ribitylamino)uracil + riboflavin [RHEA:20772]

Not placed at a step:
Member: 2,5-diamino-6-(ribosylamino)-4(3H)-pyrimidinone 5'-phosphate reductase (EC 1.1.1.302). Genes: ribD2 (MBORA_03190, A0A166BU68)
  2,5-diamino-6-(1-D-ribitylamino)pyrimidin-4(3H)-one 5'-phosphate + NAD(+) = 2,5-diamino-6-(1-D-ribosylamino)pyrimidin-4(3H)-one 5'-phosphate + NADH + H(+) [RHEA:27274]
  2,5-diamino-6-(1-D-ribitylamino)pyrimidin-4(3H)-one 5'-phosphate + NADP(+) = 2,5-diamino-6-(1-D-ribosylamino)pyrimidin-4(3H)-one 5'-phosphate + NADPH + H(+) [RHEA:27278]
Member: 2-amino-5-formylamino-6-ribosylaminopyrimidin-4(3H)-one 5'-monophosphate deformylase (EC 3.5.1.102). Genes: arfB (MBORA_19840, A0A165YVK5)
  2-amino-5-formylamino-6-(5-phospho-D-ribosylamino)pyrimidin-4(3H)-one + H2O = 2,5-diamino-6-(1-D-ribosylamino)pyrimidin-4(3H)-one 5'-phosphate + formate + H(+) [RHEA:27282]
